Adenosylcobalamin biosynthesis in Paenibacillus contaminans

Class: Cofactor biosynthesis. Proteins placed by automatic annotation (unreviewed entries).

Sub-pathway: cob(II)yrinate a,c-diamide from sirohydrochlorin (anaerobic route)
Step 10 of 10: cobyrinate a,c-diamide synthase (glutamine-hydrolyzing) (EC 6.3.5.11). Genes: cbiA (DQG23_12690, A0A329MMT9)
  cob(II)yrinate + 2 L-glutamine + 2 ATP + 2 H2O = cob(II)yrinate a,c diamide + 2 L-glutamate + 2 ADP + 2 phosphate + 2 H(+) [RHEA:26289]

Sub-pathway: adenosylcobalamin from cob(II)yrinate a,c-diamide
Step 2 of 7: corrinoid adenosyltransferase (EC 2.5.1.17). Genes: DQG23_33715 (A0A329LZ18)
  2 cob(II)alamin + reduced [electron-transfer flavoprotein] + 2 ATP = 2 adenosylcob(III)alamin + 2 triphosphate + oxidized [electron-transfer flavoprotein] + 3 H(+) [RHEA:28671]
  2 cob(II)yrinate a,c diamide + reduced [electron-transfer flavoprotein] + 2 ATP = 2 adenosylcob(III)yrinate a,c-diamide + 2 triphosphate + oxidized [electron-transfer flavoprotein] + 3 H(+) [RHEA:11528]
Step 5 of 7: adenosylcobinamide-phosphate guanylyltransferase (EC 2.7.7.62); adenosylcobinamide kinase (EC 2.7.1.156). Genes: DQG23_33740 (A0A329M7F4)
  adenosylcob(III)inamide phosphate + GTP + H(+) = adenosylcob(III)inamide-GDP + diphosphate [RHEA:22712]
  adenosylcob(III)inamide + GTP = adenosylcob(III)inamide phosphate + GDP + H(+) [RHEA:15765]
  adenosylcob(III)inamide + ATP = adenosylcob(III)inamide phosphate + ADP + H(+) [RHEA:15769]
Step 7 of 7: adenosylcobinamide-GDP ribazoletransferase (EC 2.7.8.26). Genes: cobS (DQG23_33730, A0A329M0D3)
  alpha-ribazole + adenosylcob(III)inamide-GDP = adenosylcob(III)alamin + GMP + H(+) [RHEA:16049]
  alpha-ribazole 5'-phosphate + adenosylcob(III)inamide-GDP = adenosylcob(III)alamin 5'-phosphate + GMP + H(+) [RHEA:23560]

Not placed at a step:
Member: threonine-phosphate decarboxylase (EC 4.1.1.81). Genes: DQG23_33725 (A0A329M102)
  O-phospho-L-threonine + H(+) = (R)-1-aminopropan-2-yl phosphate + CO2 [RHEA:11492]
Other members. Genes: cobQ (DQG23_33720, A0A329LY84), cobD (DQG23_33735, A0A329LYS3)
